Glycolysis in Candidatus Nealsonbacteria bacterium DGGOD1a

Genome GCA_022530585.1 (Other_Bacteria); 6 of 18 orthologous groups present.

- RbsK, 6-phosphofructokinase, ribokinase family (COG0524; EC 2.7.1.11): L7H18_02005 (UMX48298.1, 331 aa)
  beta-D-fructose 6-phosphate + ATP = beta-D-fructose 1,6-bisphosphate + ADP + H(+)
- TpiA, Triosephosphate isomerase (COG0149; EC 5.3.1.1): L7H18_03630 (UMX47512.1, 241 aa)
  D-glyceraldehyde 3-phosphate = dihydroxyacetone phosphate
- GapA, Glyceraldehyde-3-phosphate dehydrogenase (COG0057; EC 1.2.1.12): L7H18_01970 (UMX48291.1, 340 aa)
  D-glyceraldehyde 3-phosphate + phosphate + NAD(+) = (2R)-3-phospho-glyceroyl phosphate + NADH + H(+)
- Pgk, 3-phosphoglycerate kinase (COG0126; EC 2.7.2.3): L7H18_04220 (UMX47621.1, 396 aa)
  (2R)-3-phosphoglycerate + ATP = (2R)-3-phospho-glyceroyl phosphate + ADP
- GpmA, Phosphoglycerate mutase, BPG-dependent (COG0588; EC 5.4.2.11): L7H18_01845 (UMX48464.1, 259 aa)
  (2R)-2-phosphoglycerate = (2R)-3-phosphoglycerate
- Eno, Enolase (COG0148; EC 4.2.1.11): L7H18_01835 (UMX48265.1, 414 aa)
  (2R)-2-phosphoglycerate = phosphoenolpyruvate + H2O
Not found in this genome: Glk (COG0837), Hxk (COG5026), Pgi (COG0166), OxdD (COG2140), PfkA (COG0205), Pfk2 (COG4809), Fba (COG0191), Fba1 (COG3588), FbaB (COG1830), GpmI (COG0696), ApgM (COG3635), PykF (COG0469)
